Chorismate biosynthesis in Lautropia mirabilis ATCC 51599

Class: Metabolic intermediate biosynthesis. Proteins placed by automatic annotation (unreviewed entries).

Sub-pathway: chorismate from D-erythrose 4-phosphate and phosphoenolpyruvate
Step 1 of 7: 3-deoxy-7-phosphoheptulonate synthase (EC 2.5.1.54). Genes: HMPREF0551_0994 (E7RW23), HMPREF0551_1670 (E7RYA6)
  D-erythrose 4-phosphate + phosphoenolpyruvate + H2O = 7-phospho-2-dehydro-3-deoxy-D-arabino-heptonate + phosphate [RHEA:14717]
Step 2 of 7: 3-dehydroquinate synthase (EC 4.2.3.4). Genes: aroB (HMPREF0551_1865, E7RYV1)
  7-phospho-2-dehydro-3-deoxy-D-arabino-heptonate = 3-dehydroquinate + phosphate [RHEA:21968]
Step 3 of 7: 3-dehydroquinate dehydratase (EC 4.2.1.10). Genes: aroQ (HMPREF0551_1704, E7RYE0)
  3-dehydroquinate = 3-dehydroshikimate + H2O [RHEA:21096]
Step 4 of 7: shikimate dehydrogenase (NADP(+)) (EC 1.1.1.25). Genes: HMPREF0551_1697 (E7RYD3)
  shikimate + NADP(+) = 3-dehydroshikimate + NADPH + H(+) [RHEA:17737]
Step 5 of 7: shikimate kinase (EC 2.7.1.71). Genes: aroK (HMPREF0551_1866, E7RYV2)
  shikimate + ATP = 3-phosphoshikimate + ADP + H(+) [RHEA:13121]
Step 6 of 7: 3-phosphoshikimate 1-carboxyvinyltransferase (EC 2.5.1.19). Genes: aroA (HMPREF0551_0288, E7RTL9)
  3-phosphoshikimate + phosphoenolpyruvate = 5-O-(1-carboxyvinyl)-3-phosphoshikimate + phosphate [RHEA:21256]
Step 7 of 7: chorismate synthase (EC 4.2.3.5). Genes: aroC (HMPREF0551_1105, E7RWP3)
  5-O-(1-carboxyvinyl)-3-phosphoshikimate = chorismate + phosphate [RHEA:21020]
